Organism: Cupriavidus alkaliphilus. Proteins placed by automatic annotation (unreviewed entries).

Sub-pathway: IMP from 5-formamido-1-(5-phospho-D-ribosyl)imidazole-4-carboxamide
Step 1 of 1: IMP cyclohydrolase (EC 3.5.4.10); phosphoribosylaminoimidazolecarboxamide formyltransferase (EC 2.1.2.3). Genes: purH (FHX61_003445, A0A329B414)
  IMP + H2O = 5-formamido-1-(5-phospho-D-ribosyl)imidazole-4-carboxamide [RHEA:18445]
  (6R)-10-formyltetrahydrofolate + 5-amino-1-(5-phospho-beta-D-ribosyl)imidazole-4-carboxamide = 5-formamido-1-(5-phospho-D-ribosyl)imidazole-4-carboxamide + (6S)-5,6,7,8-tetrahydrofolate [RHEA:22192]

Sub-pathway: N(1)-(5-phospho-D-ribosyl)glycinamide from 5-phospho-alpha-D-ribose 1-diphosphate
Step 1 of 2: amidophosphoribosyltransferase (EC 2.4.2.14). Genes: purF (FHX61_000745, A0A1C3UMZ1)
  5-phospho-beta-D-ribosylamine + L-glutamate + diphosphate = 5-phospho-alpha-D-ribose 1-diphosphate + L-glutamine + H2O [RHEA:14905]
Step 2 of 2: phosphoribosylamine--glycine ligase (EC 6.3.4.13). Genes: purD (FHX61_003106, A0A7W4VCC7)
  5-phospho-beta-D-ribosylamine + glycine + ATP = N(1)-(5-phospho-beta-D-ribosyl)glycinamide + ADP + phosphate + H(+) [RHEA:17453]

Sub-pathway: N(2)-formyl-N(1)-(5-phospho-D-ribosyl)glycinamide from N(1)-(5-phospho-D-ribosyl)glycinamide (10-formyl THF route)
Step 1 of 1: phosphoribosylglycinamide formyltransferase 1 (EC 2.1.2.2). Genes: purN (FHX61_000248, A0A7W4U1M0)
  N(1)-(5-phospho-beta-D-ribosyl)glycinamide + (6R)-10-formyltetrahydrofolate = N(2)-formyl-N(1)-(5-phospho-beta-D-ribosyl)glycinamide + (6S)-5,6,7,8-tetrahydrofolate + H(+) [RHEA:15053]

Sub-pathway: N(2)-formyl-N(1)-(5-phospho-D-ribosyl)glycinamide from N(1)-(5-phospho-D-ribosyl)glycinamide (formate route)
Step 1 of 1: phosphoribosylglycinamide formyltransferase 2 (EC 6.3.1.21). Genes: purT (FHX61_001248, A0A7W4V7S9)
  N(1)-(5-phospho-beta-D-ribosyl)glycinamide + formate + ATP = N(2)-formyl-N(1)-(5-phospho-beta-D-ribosyl)glycinamide + ADP + phosphate + H(+) [RHEA:24829]

Sub-pathway: 5-amino-1-(5-phospho-D-ribosyl)imidazole from N(2)-formyl-N(1)-(5-phospho-D-ribosyl)glycinamide
Step 1 of 2: phosphoribosylformylglycinamidine synthase (EC 6.3.5.3). Genes: purL (FHX61_005404, A0A7W4YTH5)
  N(2)-formyl-N(1)-(5-phospho-beta-D-ribosyl)glycinamide + L-glutamine + ATP + H2O = 2-formamido-N(1)-(5-O-phospho-beta-D-ribosyl)acetamidine + L-glutamate + ADP + phosphate + H(+) [RHEA:17129]

Sub-pathway: 5-amino-1-(5-phospho-D-ribosyl)imidazole-4-carboxylate from 5-amino-1-(5-phospho-D-ribosyl)imidazole (N5-CAIR route)
Step 1 of 2: 5-(carboxyamino)imidazole ribonucleotide synthase (EC 6.3.4.18). Genes: purK (FHX61_003375, A0A329B1E1)
  5-amino-1-(5-phospho-beta-D-ribosyl)imidazole + hydrogencarbonate + ATP = 5-carboxyamino-1-(5-phospho-D-ribosyl)imidazole + ADP + phosphate + 2 H(+) [RHEA:19317]
Step 2 of 2: 5-(carboxyamino)imidazole ribonucleotide mutase (EC 5.4.99.18). Genes: purE (FHX61_003376, A0A1C3UAQ6)
  5-carboxyamino-1-(5-phospho-D-ribosyl)imidazole + H(+) = 5-amino-1-(5-phospho-D-ribosyl)imidazole-4-carboxylate [RHEA:13193]

Sub-pathway: 5-amino-1-(5-phospho-D-ribosyl)imidazole-4-carboxamide from 5-amino-1-(5-phospho-D-ribosyl)imidazole-4-carboxylate
Step 1 of 2: phosphoribosylaminoimidazolesuccinocarboxamide synthase (EC 6.3.2.6). Genes: purC (FHX61_003377, A0A7W4VCF9)
  5-amino-1-(5-phospho-D-ribosyl)imidazole-4-carboxylate + L-aspartate + ATP = (2S)-2-[5-amino-1-(5-phospho-beta-D-ribosyl)imidazole-4-carboxamido]succinate + ADP + phosphate + 2 H(+) [RHEA:22628]
Step 2 of 2: adenylosuccinate lyase (EC 4.3.2.2). Genes: FHX61_000166 (A0A1C3TWL4)
  N(6)-(1,2-dicarboxyethyl)-AMP = fumarate + AMP [RHEA:16853]
  (2S)-2-[5-amino-1-(5-phospho-beta-D-ribosyl)imidazole-4-carboxamido]succinate = 5-amino-1-(5-phospho-beta-D-ribosyl)imidazole-4-carboxamide + fumarate [RHEA:23920]

Sub-pathway: formate from 10-formyl-5,6,7,8-tetrahydrofolate
Step 1 of 1: formyltetrahydrofolate deformylase (EC 3.5.1.10). Genes: purU (FHX61_000848, A0A7W4V6Z6), purU (FHX61_001307, A0A7W4YR47)
  (6R)-10-formyltetrahydrofolate + H2O = (6S)-5,6,7,8-tetrahydrofolate + formate + H(+) [RHEA:19833]

Not placed at a step:
Other members. Genes: purM (FHX61_000213, A0A7W4V5T0)

Pathway: IMP biosynthesis via de novo pathway (purine metabolism) in Cupriavidus alkaliphilus.
